Pathway: Acarbose and validamycin biosynthesis - Fervidibacillus albus
KEGG pathway faf00525
Organism: Fervidibacillus albus (Prokaryotes > Bacteria > Bacilli > Fervidibacillus)
Derived from the reference map by orthology, which does not show that the pathway is active here.
Only part of this genome's gene assignments is listed here.
Class: Metabolism > Biosynthesis of other secondary metabolites

Reactions
dTDP-glucose => dTDP-4-oxo-6-deoxy-D-glucose. dTDP-glucose <=> dTDP-4-oxo-6-deoxy-D-glucose + H2O (R06513, EC 4.2.1.46). Catalysed by dTDP-glucose 4,6-dehydratase: rfbB (OE104_14590).
